Pathway: Steroid degradation - Berryella intestinalis
KEGG pathway cbac00984
Organism: Berryella intestinalis (Prokaryotes > Bacteria > Actinomycetota > Berryella)
Derived from the reference map by orthology, which does not show that the pathway is active here.
Only part of this genome's gene assignments is listed here.
Class: Metabolism > Xenobiotics biodegradation and metabolism

## Reactions
* Androstenedione => Androsta-1,4-diene-3,17-dione. Androstenedione + Acceptor <=> Androsta-1,4-diene-3,17-dione + Reduced acceptor (R09884, EC 1.3.99.4). Catalysed by 3-oxosteroid 1-dehydrogenase: JI75_04740.
